One subsystem of AGORA2 Lautropia mirabilis ATCC 51599, a genome-scale metabolic model of Lautropia mirabilis ATCC 51599, version 2.01: 9 reactions and 11 genes.
Reactions are grouped by the subsystem they have in other AGORA2 strains.

1. 2-Hydroxybutyrate:NAD+ Oxidoreductase, EC 1.1.1.27
   2-Hydroxybutyrate + NAD+ ⇌ 2-Oxobutanoate + H+ + NADH  (cytoplasm)
   Genes: g.3587.peg.2189 or g.3587.peg.2184

2. 2-Oxobutanoate formate lyase, EC 2.3.1.54
   2-Oxobutanoate + CoA → Formate + Propanoyl-CoA  (cytoplasm)
   Genes: g.3587.peg.1742

3. Phosphate acetyltransferase, EC 2.3.1.8
   phosphate + Propanoyl-CoA → CoA + Propanoyl phosphate  (cytoplasm)
   Genes: g.3587.peg.1969

4. Propionate kinase, EC 2.7.2.1
   ADP + Propanoyl phosphate ⇌ ATP + Propionate  (cytoplasm)
   Genes: g.3587.peg.1716

5. S 2 Methyl 3 oxopropanoyl CoA pyruvate carboxyltransferase
   (S)-methylmalonyl-CoA(5-) + Pyruvate ⇌ Oxaloacetate + Propanoyl-CoA  (cytoplasm)
   Genes: g.3587.peg.2139

6. Malonyl CoA pyruvate carboxytransferase
   Malonyl-CoA + Pyruvate ⇌ Acetyl-CoA + Oxaloacetate  (cytoplasm)
   Genes: g.3587.peg.2139

7. Acetoacetyl Coenzyme A:Acetate Coa-Transferase, EC 6.2.1.16
   Acetoacetate + ATP + CoA → Acetoacetyl-CoA + AMP + Diphosphate  (cytoplasm)
   Genes: (g.3587.peg.1045 or g.3587.peg.1327 or g.3587.peg.1007) and unknown gene

8. 2-Methylisocitrate Dehydratase, EC 4.2.1.99
   (Z)-but-2-ene-1,2,3-tricarboxylate + H2O ⇌ (2S,3R)-3-hydroxybutane-1,2,3-tricarboxylate  (cytoplasm)
   Genes: g.3587.peg.418

9. 3-Oxopropanoate:NADP+ oxidoreductase (decarboxylating, CoA-acetylating)
   CoA + 3-oxopropanoate + NADP+ ⇌ H+ + Malonyl-CoA + NADPH  (cytoplasm)
   Genes: g.3587.peg.1853

Subsystem: Propanoate metabolism